# Phosphatidylinositol signaling system - Augochlora pura
KEGG pathway apur04070
Organism: Augochlora pura (Eukaryotes > Animals > Insects > Hymenoptera)
The steps and any description are KEGG's general ones. This genome's genes are matched to them by orthology.
Only part of this genome's gene assignments is listed here.
Class: Environmental Information Processing > Signal transduction

Reactions
1D-myo-Inositol 3-phosphate => myo-Inositol. 1D-myo-Inositol 3-phosphate + H2O <=> myo-Inositol + Orthophosphate (R01187, EC 3.1.3.25). Catalysed by myo-inositol-1(or 4)-monophosphatase: 144473137.
1-Phosphatidyl-D-myo-inositol => 1,2-Diacyl-sn-glycerol + Inositol 1-phosphate. 1-Phosphatidyl-D-myo-inositol + H2O <=> Inositol 1-phosphate + 1,2-Diacyl-sn-glycerol (R03332, EC 3.1.4.11). Catalysed by phosphatidylinositol phospholipase C, gamma-1: Sl (144469565).
Inositol 1-phosphate => myo-Inositol. Inositol 1-phosphate + H2O <=> myo-Inositol + Orthophosphate (R01185, EC 3.1.3.25). Catalysed by myo-inositol-1(or 4)-monophosphatase: 144473137.
1-Phosphatidyl-D-myo-inositol => 1-Phosphatidyl-1D-myo-inositol 4-phosphate. ATP + 1-Phosphatidyl-D-myo-inositol <=> ADP + 1-Phosphatidyl-1D-myo-inositol 4-phosphate (R03361, EC 2.7.1.67). Catalysed by phosphatidylinositol 4-kinase A: Pi4kiiialpha (144469933); phosphatidylinositol 4-kinase B: Fwd (144476883).
1-Phosphatidyl-1D-myo-inositol 4-phosphate => 1-Phosphatidyl-D-myo-inositol 4,5-bisphosphate. ATP + 1-Phosphatidyl-1D-myo-inositol 4-phosphate <=> ADP + 1-Phosphatidyl-D-myo-inositol 4,5-bisphosphate (R03469, EC 2.7.1.68). Catalysed by 1-phosphatidylinositol-4-phosphate 5-kinase: Pip5k59b (144476451).
1-Phosphatidyl-D-myo-inositol 4,5-bisphosphate => D-myo-Inositol 1,4,5-trisphosphate + 1,2-Diacyl-sn-glycerol. 1-Phosphatidyl-D-myo-inositol 4,5-bisphosphate + H2O <=> D-myo-Inositol 1,4,5-trisphosphate + 1,2-Diacyl-sn-glycerol (R03435, EC 3.1.4.11). Catalysed by phosphatidylinositol phospholipase C, gamma-1: Sl.
myo-Inositol 4-phosphate => myo-Inositol. myo-Inositol 4-phosphate + H2O <=> myo-Inositol + Orthophosphate (R01186, EC 3.1.3.25). Catalysed by myo-inositol-1(or 4)-monophosphatase: 144473137.
D-myo-Inositol 1,4,5-trisphosphate => 1D-myo-Inositol 1,3,4,5-tetrakisphosphate. ATP + D-myo-Inositol 1,4,5-trisphosphate <=> ADP + 1D-myo-Inositol 1,3,4,5-tetrakisphosphate (R03433, EC 2.7.1.127). Catalysed by 1D-myo-inositol-triphosphate 3-kinase: Ip3k1 (144473987).
1-Phosphatidyl-D-myo-inositol 4,5-bisphosphate => 1-Phosphatidyl-1D-myo-inositol 4-phosphate. 1-Phosphatidyl-D-myo-inositol 4,5-bisphosphate + H2O <=> 1-Phosphatidyl-1D-myo-inositol 4-phosphate + Orthophosphate (R04404, EC 3.1.3.36). Catalysed by inositol polyphosphate 5-phosphatase INPP5B/F: Ocrl (144476955); synaptojanin: Synj (144475495).
1-Phosphatidyl-1D-myo-inositol 4-phosphate => 1-Phosphatidyl-1D-myo-inositol 3,4-bisphosphate. ATP + 1-Phosphatidyl-1D-myo-inositol 4-phosphate <=> ADP + 1-Phosphatidyl-1D-myo-inositol 3,4-bisphosphate (R05795, EC 2.7.1.154). Catalysed by phosphatidylinositol-4-phosphate 3-kinase: Pi3k68d (144474771).
1-Phosphatidyl-1D-myo-inositol 3-phosphate => 1-Phosphatidyl-D-myo-inositol. 1-Phosphatidyl-1D-myo-inositol 3-phosphate + H2O <=> 1-Phosphatidyl-D-myo-inositol + Orthophosphate (R03363, EC 3.1.3.67). Catalysed by phosphatidylinositol-3,4,5-trisphosphate 3-phosphatase and dual-specificity protein phosphatase PTEN: Pten (144474338).
1-Phosphatidyl-D-myo-inositol => 1-Phosphatidyl-1D-myo-inositol 3-phosphate. ATP + 1-Phosphatidyl-D-myo-inositol <=> ADP + 1-Phosphatidyl-1D-myo-inositol 3-phosphate (R03362, EC 2.7.1.137, 2.7.1.154). Catalysed by phosphatidylinositol 3-kinase: Pi3k59f (144478326); phosphatidylinositol-4-phosphate 3-kinase: Pi3k68d.
1-Phosphatidyl-1D-myo-inositol 3,5-bisphosphate => 1-Phosphatidyl-1D-myo-inositol 5-phosphate. 1-Phosphatidyl-1D-myo-inositol 3,5-bisphosphate + H2O <=> 1-Phosphatidyl-1D-myo-inositol 5-phosphate + Orthophosphate (R10928, EC 3.1.3.95). Catalysed by myotubularin-related protein 1/2: Mtm (144474147); myotubularin-related protein 14: Edtp (144469734).
1-Phosphatidyl-1D-myo-inositol 5-phosphate => 1-Phosphatidyl-D-myo-inositol 4,5-bisphosphate. ATP + 1-Phosphatidyl-1D-myo-inositol 5-phosphate <=> ADP + 1-Phosphatidyl-D-myo-inositol 4,5-bisphosphate (R05803, EC 2.7.1.149). Catalysed by 1-phosphatidylinositol-5-phosphate 4-kinase: Pip4k (144469259).
1-Phosphatidyl-D-myo-inositol 4,5-bisphosphate => Phosphatidylinositol-3,4,5-trisphosphate. ATP + 1-Phosphatidyl-D-myo-inositol 4,5-bisphosphate <=> ADP + Phosphatidylinositol-3,4,5-trisphosphate (R04545, EC 2.7.1.153). Catalysed by phosphatidylinositol-4,5-bisphosphate 3-kinase catalytic subunit alpha/beta/delta: Pi3k92e (144475313).
Phosphatidylinositol-3,4,5-trisphosphate => 1-Phosphatidyl-D-myo-inositol 4,5-bisphosphate. Phosphatidylinositol-3,4,5-trisphosphate + H2O <=> 1-Phosphatidyl-D-myo-inositol 4,5-bisphosphate + Orthophosphate (R04513, EC 3.1.3.67). Catalysed by phosphatidylinositol-3,4,5-trisphosphate 3-phosphatase and dual-specificity protein phosphatase PTEN: Pten.
1-Phosphatidyl-D-myo-inositol 4,5-bisphosphate => 1-Phosphatidyl-1D-myo-inositol 5-phosphate. 1-Phosphatidyl-D-myo-inositol 4,5-bisphosphate + H2O <=> 1-Phosphatidyl-1D-myo-inositol 5-phosphate + Orthophosphate (R08981, EC 3.1.3.78). Catalysed by phosphatidylinositol-4,5-bisphosphate 4-phosphatase: 144471866.
Phosphatidylinositol-3,4,5-trisphosphate => 1-Phosphatidyl-1D-myo-inositol 3,4-bisphosphate. Phosphatidylinositol-3,4,5-trisphosphate + H2O <=> 1-Phosphatidyl-1D-myo-inositol 3,4-bisphosphate + Orthophosphate (R09827, EC 3.1.3.36). Catalysed by inositol polyphosphate 5-phosphatase INPP5B/F: Ocrl; synaptojanin: Synj.
1-Phosphatidyl-1D-myo-inositol 4-phosphate => 1,2-Diacyl-sn-glycerol + 1D-myo-Inositol 1,4-bisphosphate. 1-Phosphatidyl-1D-myo-inositol 4-phosphate + H2O <=> 1D-myo-Inositol 1,4-bisphosphate + 1,2-Diacyl-sn-glycerol (R10952, EC 3.1.4.11). Catalysed by phosphatidylinositol phospholipase C, gamma-1: Sl.
1-Phosphatidyl-1D-myo-inositol 4-phosphate => 1-Phosphatidyl-D-myo-inositol. 1-Phosphatidyl-1D-myo-inositol 4-phosphate + H2O <=> 1-Phosphatidyl-D-myo-inositol + Orthophosphate (R11680, EC 3.1.3.-). Catalysed by phosphatidylinositol 4-phosphatase: Sac1 (144470107); phosphatidylinositol 4-phosphatase: Sp3 (144468111).

Other genes on the map
Pkc53e (144475434): classical protein kinase C alpha type [K02677; EC 2.7.11.13]
144472744: inositol 1,4,5-triphosphate receptor type 1 [K04958]
